Organism: Halobacterium bonnevillei. Proteins placed by automatic annotation (unreviewed entries).

Sub-pathway: L-ornithine and urea from L-arginine
Step 1 of 1: arginase (EC 3.5.3.1). Genes: rocF (GRX66_02635, A0A6B0SCS9)
  L-arginine + H2O = urea + L-ornithine [RHEA:20569]

Pathway: urea cycle (nitrogen metabolism) in Halobacterium bonnevillei.
